# RNA biosynthesis > transcriptional regulation > MYB  transcription factor superfamily

Organism: Petunia axillaris
Source: MapMan bin assignment (PLAZA 5.0)

RNA biosynthesis > transcriptional regulation > MYB  transcription factor superfamily > transcription factor (MYB) (131):
Peaxi162Scf00377g00925, Peaxi162Scf00009g00022, Peaxi162Scf00006g00098, Peaxi162Scf00036g00710, Peaxi162Scf00268g00046, Peaxi162Scf00540g00619, Peaxi162Scf00165g00128, Peaxi162Scf00986g00227, Peaxi162Scf00056g00026, Peaxi162Scf00700g00732, Peaxi162Scf00371g00087, Peaxi162Scf00515g00013, Peaxi162Scf00088g01621, Peaxi162Scf00391g00621, Peaxi162Scf00090g00168, Peaxi162Scf00050g00512, Peaxi162Scf00058g00238, Peaxi162Scf00428g00117, Peaxi162Scf00658g00110, Peaxi162Scf00330g00418, Peaxi162Scf00171g00047, Peaxi162Scf00411g00008, Peaxi162Scf00041g01811, Peaxi162Scf00137g01812, Peaxi162Scf00779g00512,
Peaxi162Scf00714g00029, Peaxi162Scf00007g00823, Peaxi162Scf00002g00037, Peaxi162Scf00008g02024, Peaxi162Scf00276g00412, Peaxi162Scf01256g00017, Peaxi162Scf00147g00136, Peaxi162Scf00165g00111, Peaxi162Scf00523g00004, Peaxi162Scf01464g00024, Peaxi162Scf00191g01323, Peaxi162Scf00013g00223, Peaxi162Scf00222g00521, Peaxi162Scf00013g01023, Peaxi162Scf00349g00057, Peaxi162Scf00066g01813, Peaxi162Scf00945g00023, Peaxi162Scf00274g00625, Peaxi162Scf00164g00216, Peaxi162Scf00001g00231, Peaxi162Scf03974g00003, Peaxi162Scf00452g00412, Peaxi162Scf00503g00613, Peaxi162Scf01302g00033, Peaxi162Scf00763g00441,
Peaxi162Scf00304g00919, Peaxi162Scf00311g01112, Peaxi162Scf00038g01640, Peaxi162Scf00074g01820, Peaxi162Scf00575g00016, Peaxi162Scf00777g00521, Peaxi162Scf00222g00715, Peaxi162Scf00102g01858, Peaxi162Scf00342g00113, Peaxi162Scf00004g02328, Peaxi162Scf00007g02414, Peaxi162Scf00273g00087, Peaxi162Scf03779g00019, Peaxi162Scf00420g00240, Peaxi162Scf00125g01321, Peaxi162Scf00978g00214, Peaxi162Scf00170g01335, Peaxi162Scf00009g00621, Peaxi162Scf00451g00059, Peaxi162Scf00134g00189, Peaxi162Scf00080g00064, Peaxi162Scf00526g00820, Peaxi162Scf01101g00048, Peaxi162Scf00269g00088, Peaxi162Scf00001g00599,
Peaxi162Scf00129g01231, Peaxi162Scf00682g00009, Peaxi162Scf01969g00021, Peaxi162Scf00007g02128, Peaxi162Scf00096g01718, Peaxi162Scf00228g00914, Peaxi162Scf00579g00055, Peaxi162Scf00015g01036, Peaxi162Scf00020g02349, Peaxi162Scf00047g01824, Peaxi162Scf00018g00228, Peaxi162Scf00485g00916, Peaxi162Scf00118g00310, Peaxi162Scf00797g00013, Peaxi162Scf00166g01118, Peaxi162Scf00516g00673, Peaxi162Scf00129g00228, Peaxi162Scf00929g00071, Peaxi162Scf00015g03118, Peaxi162Scf00132g01412, Peaxi162Scf00007g00207, Peaxi162Scf00164g00073, Peaxi162Scf00170g01336, Peaxi162Scf00284g00077, Peaxi162Scf01007g00117,
Peaxi162Scf01221g00042, Peaxi162Scf00543g00414, Peaxi162Scf00753g00338, Peaxi162Scf00304g01018, Peaxi162Scf00606g00073, Peaxi162Scf01194g00013, Peaxi162Scf00007g02125, Peaxi162Scf00194g00218, Peaxi162Scf00876g00221, Peaxi162Scf01314g00012, Peaxi162Scf00847g00211, Peaxi162Scf01010g00010, Peaxi162Scf00073g01731, Peaxi162Scf00305g00045, Peaxi162Scf00354g00068, Peaxi162Scf00566g00051, Peaxi162Scf00102g01226, Peaxi162Scf00007g02122, Peaxi162Scf00203g01315, Peaxi162Scf01819g00004, Peaxi162Scf01068g00314, Peaxi162Scf00886g00028, Peaxi162Scf00911g00012, Peaxi162Scf00177g00512, Peaxi162Scf00160g00722,
Peaxi162Scf00038g01818, Peaxi162Scf00033g00251, Peaxi162Scf00045g00138, Peaxi162Scf00078g00024, Peaxi162Scf00362g00831, Peaxi162Scf00042g02519

RNA biosynthesis > transcriptional regulation > MYB  transcription factor superfamily > transcription factor (MYB-related) (54):
Peaxi162Scf00701g00031, Peaxi162Scf00017g00219, Peaxi162Scf00677g00012, Peaxi162Scf00521g00814, Peaxi162Scf00677g00011, Peaxi162Scf00519g00059, Peaxi162Scf00689g00539, Peaxi162Scf01405g00013, Peaxi162Scf00681g00412, Peaxi162Scf00280g00098, Peaxi162Scf00366g00316, Peaxi162Scf00064g00423, Peaxi162Scf00931g00117, Peaxi162Scf00064g00056, Peaxi162Scf00025g03315, Peaxi162Scf01058g00154, Peaxi162Scf00084g00092, Peaxi162Scf00957g00330, Peaxi162Scf00454g00323, Peaxi162Scf00119g00028, Peaxi162Scf00995g00034, Peaxi162Scf00681g00435, Peaxi162Scf00141g00622, Peaxi162Scf00124g00012, Peaxi162Scf00401g00025,
Peaxi162Scf00498g00013, Peaxi162Scf00823g00016, Peaxi162Scf00016g00712, Peaxi162Scf00003g00125, Peaxi162Scf00004g01918, Peaxi162Scf00177g00124, Peaxi162Scf00786g00439, Peaxi162Scf00280g01014, Peaxi162Scf00725g00019, Peaxi162Scf00015g00720, Peaxi162Scf00519g00056, Peaxi162Scf00266g00512, Peaxi162Scf00220g00025, Peaxi162Scf00013g00940, Peaxi162Scf00217g00912, Peaxi162Scf01083g00019, Peaxi162Scf00519g00510, Peaxi162Scf00765g00015, Peaxi162Scf00684g00036, Peaxi162Scf00016g00729, Peaxi162Scf00136g00115, Peaxi162Scf00303g00015, Peaxi162Scf00366g00045, Peaxi162Scf00160g01038, Peaxi162Scf00304g00107,
Peaxi162Scf00014g00715, Peaxi162Scf00951g00332, Peaxi162Scf00526g00520, Peaxi162Scf00334g00006

RNA biosynthesis > transcriptional regulation > MYB  transcription factor superfamily > transcription factor (GARP) (38):
Peaxi162Scf00156g00915, Peaxi162Scf00000g60665, Peaxi162Scf00798g00318, Peaxi162Scf00008g00498, Peaxi162Scf00170g00063, Peaxi162Scf00284g00619, Peaxi162Scf00047g00522, Peaxi162Scf00045g00221, Peaxi162Scf00185g00095, Peaxi162Scf00003g04333, Peaxi162Scf00993g00033, Peaxi162Scf00497g00086, Peaxi162Scf00007g00016, Peaxi162Scf00078g00177, Peaxi162Scf00146g00719, Peaxi162Scf00131g00096, Peaxi162Scf00984g00245, Peaxi162Scf00154g00019, Peaxi162Scf00312g00089, Peaxi162Scf00424g00110, Peaxi162Scf00096g00412, Peaxi162Scf00016g01526, Peaxi162Scf00615g00011, Peaxi162Scf00652g00422, Peaxi162Scf00373g00096,
Peaxi162Scf00258g00225, Peaxi162Scf00845g00116, Peaxi162Scf00347g00712, Peaxi162Scf00006g00174, Peaxi162Scf00415g00079, Peaxi162Scf00025g00312, Peaxi162Scf00404g00810, Peaxi162Scf00248g00125, Peaxi162Scf00452g00240, Peaxi162Scf00380g00618, Peaxi162Scf00684g00572, Peaxi162Scf00408g00321, Peaxi162Scf00185g01625

RNA biosynthesis > transcriptional regulation > MYB  transcription factor superfamily > transcription factor (REVEILLE) (7):
Peaxi162Scf00618g00629, Peaxi162Scf00092g01520, Peaxi162Scf01096g00316, Peaxi162Scf00472g00610, Peaxi162Scf00020g01234, Peaxi162Scf00358g00058, Peaxi162Scf00171g00419

Identifier: 15.5.2
Parent bin: RNA biosynthesis > transcriptional regulation
Child terms with annotated genes: RNA biosynthesis > transcriptional regulation > MYB  transcription factor superfamily > transcription factor (MYB) (131); RNA biosynthesis > transcriptional regulation > MYB  transcription factor superfamily > transcription factor (MYB-related) (54); RNA biosynthesis > transcriptional regulation > MYB  transcription factor superfamily > transcription factor (GARP) (38); RNA biosynthesis > transcriptional regulation > MYB  transcription factor superfamily > transcription factor (REVEILLE) (7)
